Phospholipid biosynthesis in Adlercreutzia equolifaciens DSM 19450

Genome GCF_000478885.1 (Actinomycetota); 3 of 8 orthologous groups present.

- PlsC, 1-acyl-sn-glycerol-3-phosphate acyltransferase (COG0204; EC 2.3.1.51): AEQU_RS04145 (WP_022739675.1, 289 aa)
- CdsA, CDP-diglyceride synthetase (COG0575; EC 2.7.7.41): AEQU_RS00770 (WP_051353457.1, 288 aa)
- PgsA, Phosphatidylglycerophosphate synthase (COG0558; EC 2.7.8.5): AEQU_RS05240 (WP_022739885.1, 228 aa), AEQU_RS05410 (WP_022739920.1, 392 aa)
Not found in this genome: PlsB (COG2937), Cls (COG1502), Psd (COG0688), PgpA (COG1267), PgpB (COG0671)
